A KEGG organism pathway
Organism: Ictidomys tridecemlineatus (thirteen-lined ground squirrel) (Eukaryotes > Animals > Mammals > Rodents)
Derived from the reference map by orthology, which does not show that the pathway is active here.

Interactions and regulation (reference wiring, genes placed by orthology)
Akt2/Akt1/Akt3 activates Pde3b.
Pde3b inhibits 3',5'-Cyclic AMP.
3',5'-Cyclic AMP activates Prkaca/Prkacb.
Prkaca/Prkacb activates Creb1 group (Creb1, Atf2, Atf4, Creb3l1, Creb3l2, Creb3l3, Creb3l4, Creb3, Creb5, 101958119 [ATF4]), Itpr1/Itpr2/Itpr3, Pfkfb1 and the complex of Phkb group (Phkb, Phka1, Phka2, Phkg2, Phkg1) + Calm1 group (Calm1, Calml6, Calm2, Calml4, Calml5, Calm3, 101975217 [CALM], 101976513 [CALM]) by phosphorylation.
Prkaca/Prkacb inhibits Sik2, Gys1/Gys2 and Pkm by phosphorylation.
Prkaca/Prkacb indirectly activates Ppp4r3a group (Ppp4r3a, Ppp4r3c, Ppp4r3b, Ppp4c) and Prkaa2 group (Prkaa2, Prkaa1, Prkab1, Prkab2, Prkag2, Prkag3, Prkag1, 101967050 [PRKAB]).
Creb1 group changes state to Creb1 group.
Ppp4r3a group inhibits Crtc2 by dephosphorylation.
Crtc2 changes state to Crtc2.
Sik2 inhibits Crtc2 by phosphorylation.
Prkaa2 group inhibits Acaca/Acacb by phosphorylation.
The complex of Phkb group + Calm1 group activates Pygm/Pygl/Pygb by phosphorylation.
The complex of Creb1 group + Crtc2 + Ep300/Crebbp induces expression of Ppargc1a, Sik1, G6pc2/G6pc3/G6pc1, Pck1/Pck2 and Cpt1a/Cpt1b/Cpt1c.
Ppargc1a changes state to Ppargc1a.
Sik1 inhibits Crtc2 by phosphorylation.
Gcg activates Gcgr.
Gcgr activates 101967288 [GNAS]/101971027 [GNAS] and 101971998 [GNAQ].
101971998 [GNAQ] activates Plcb1 group (Plcb1, Plcb2, Plcb3, Plcb4).
Plcb1 group activates D-myo-Inositol 1,4,5-trisphosphate.
D-myo-Inositol 1,4,5-trisphosphate activates Itpr1/Itpr2/Itpr3.
101967288 [GNAS]/101971027 [GNAS] activates Adcy2.
Adcy2 activates 3',5'-Cyclic AMP.
Calcium cation activates Camk2b group (Camk2b, Camk2a, Camk2g, Camk2d) and Ppp3cb group (Ppp3cb, Ppp3ca, Ppp3cc, Ppp3r1, Ppp3r2).
Ppp3cb group activates Crtc2 by dephosphorylation.
Camk2b group indirectly activates Foxo1 by phosphorylation.
Foxo1 changes state to Foxo1.
The complex of Ppargc1a + Ppara induces expression of G6pc2/G6pc3/G6pc1, Pck1/Pck2 and Cpt1a/Cpt1b/Cpt1c.
The complex of Ppargc1a + Foxo1 induces expression of G6pc2/G6pc3/G6pc1, Pck1/Pck2 and Cpt1a/Cpt1b/Cpt1c.
Malonyl-CoA inhibits Cpt1a/Cpt1b/Cpt1c.
Prmt1 activates Foxo1.
beta-D-Fructose 2,6-bisphosphate activates Pfkp/Pfkm/Pfkl.
beta-D-Fructose 2,6-bisphosphate inhibits Fbp2/Fbp1.

Genes
Ldhal6b (101957218): L-lactate dehydrogenase A-like 6B [K00016; EC 1.1.1.27]
Ldha (101963328): L-lactate dehydrogenase A chain isoform X1 [K00016; EC 1.1.1.27]
Ldhb (101969120): L-lactate dehydrogenase B chain [K00016; EC 1.1.1.27]
101970352: L-lactate dehydrogenase [K00016; EC 1.1.1.27]
Pdha2 (101958529): LOW QUALITY PROTEIN: pyruvate dehydrogenase E1 component subunit alpha, testis-specific form, mitochondrial [K00161; EC 1.2.4.1]
Pdha1 (101975951): pyruvate dehydrogenase E1 component subunit alpha, somatic form, mitochondrial [K00161; EC 1.2.4.1]
Pdhb (101970498): pyruvate dehydrogenase E1 component subunit beta, mitochondrial [K00162; EC 1.2.4.1]
Pygm (101955805): glycogen phosphorylase [K00688; EC 2.4.1.1]
Pygl (101970238): glycogen phosphorylase [K00688; EC 2.4.1.1]
Pygb (101977208): glycogen phosphorylase [K00688; EC 2.4.1.1]
Gys1 (101954478): glycogen [starch] synthase, muscle [K00693; EC 2.4.1.11]
Gys2 (101969397): glycogen [starch] synthase, liver [K00693; EC 2.4.1.11]
Pfkp (101957109): 6-phosphofructokinase 1 [K00850; EC 2.7.1.11]
Pfkm (101962757): ATP-dependent 6-phosphofructokinase, muscle type isoform X2 [K00850; EC 2.7.1.11]
Pfkl (101963129): ATP-dependent 6-phosphofructokinase, liver type [K00850; EC 2.7.1.11]
Phkg2 (101957998): phosphorylase b kinase gamma catalytic chain, liver/testis isoform isoform X1 [K00871; EC 2.7.11.19]
Phkg1 (101972961): phosphorylase b kinase gamma catalytic chain, skeletal muscle/heart isoform isoform X2 [K00871; EC 2.7.11.19]
Pkm (101957286): pyruvate kinase PKM isoform X1 [K00873; EC 2.7.1.40]
G6pc2 (101966469): glucose-6-phosphatase 2 isoform X1 [K01084; EC 3.1.3.9]
G6pc3 (101971812): glucose-6-phosphatase 3 isoform X1 [K01084; EC 3.1.3.9]
G6pc1 (101974357): glucose-6-phosphatase isoform X1 [K01084; EC 3.1.3.9]
Pck1 (101964289): phosphoenolpyruvate carboxykinase, cytosolic [GTP] [K01596; EC 4.1.1.32]
Pck2 (101968287): phosphoenolpyruvate carboxykinase [GTP], mitochondrial [K01596; EC 4.1.1.32]
Pgam2 (101957104): phosphoglycerate mutase 2 [K01834; EC 5.4.2.11]
Pgam1 (101968947): phosphoglycerate mutase 1 [K01834; EC 5.4.2.11]
Acacb (101964513): acetyl-CoA carboxylase 2 [K01946; EC 6.4.1.2, 6.3.4.14, 2.1.3.15]
Calm1 (101967074): calmodulin-1 [K02183]
Calml6 (101972436): calmodulin-like protein 6 [K02183]
Calm2 (101972472): calmodulin-2 [K02183]
101975217: calmodulin [K02183]
Calml4 (101975260): calmodulin-like protein 4 isoform X1 [K02183]
101976513: calmodulin [K02183]
Calml5 (101976794): calmodulin-like protein 5 [K02183]
Calm3 (101978138): calmodulin-3 isoform X2 [K02183]
Fbp2 (101969233): fructose-1,6-bisphosphatase isozyme 2 [K03841; EC 3.1.3.11]
Fbp1 (101969507): fructose-1,6-bisphosphatase 1 [K03841; EC 3.1.3.11]
Prkaca (101963269): cAMP-dependent protein kinase catalytic subunit alpha [K04345; EC 2.7.11.11]
Prkacb (101967689): cAMP-dependent protein kinase catalytic subunit beta isoform X1 [K04345; EC 2.7.11.11]
Ppp3cb (101970348): serine/threonine-protein phosphatase 2B catalytic subunit beta isoform isoform X8 [K04348; EC 3.1.3.16]
Ppp3ca (101973345): serine/threonine-protein phosphatase 2B catalytic subunit alpha isoform isoform X1 [K04348; EC 3.1.3.16]
Ppp3cc (101975512): serine/threonine-protein phosphatase 2B catalytic subunit gamma isoform isoform X1 [K04348; EC 3.1.3.16]
101958119: cyclic AMP-dependent transcription factor ATF-4 [K04374]
Atf4 (101961798): cyclic AMP-dependent transcription factor ATF-4 [K04374]
Atf2 (101960285): LOW QUALITY PROTEIN: cyclic AMP-dependent transcription factor ATF-2 [K04450]
Akt2 (101955522): RAC-beta serine/threonine-protein kinase [K04456; EC 2.7.11.1]
Akt1 (101969987): RAC-alpha serine/threonine-protein kinase isoform X1 [K04456; EC 2.7.11.1]
Akt3 (101972098): RAC-gamma serine/threonine-protein kinase isoform X1 [K04456; EC 2.7.11.1]
Ep300 (101956838): histone acetyltransferase p300 isoform X1 [K04498; EC 2.3.1.48]
Crebbp (101957668): E1A/CREB-binding protein [K04498; EC 2.3.1.48]
Camk2b (101958827): calcium/calmodulin-dependent protein kinase type II subunit beta isoform X1 [K04515; EC 2.7.11.17]
Camk2a (101963322): calcium/calmodulin-dependent protein kinase type II subunit alpha isoform X1 [K04515; EC 2.7.11.17]
Camk2g (101968534): calcium/calmodulin-dependent protein kinase type II subunit gamma isoform X6 [K04515; EC 2.7.11.17]
Camk2d (101974296): calcium/calmodulin-dependent protein kinase type II subunit delta isoform X9 [K04515; EC 2.7.11.17]
Gcgr (101962024): glucagon receptor [K04583]
101967288: guanine nucleotide-binding protein G(s) subunit alpha [K04632]
101971027: guanine nucleotide-binding protein G(s) subunit alpha [K04632]
101971998: guanine nucleotide-binding protein G(q) subunit alpha [K04634]
Itpr1 (101962775): inositol 1,4,5-trisphosphate receptor type 1 isoform X9 [K04958]
Itpr2 (101962301): inositol 1,4,5-trisphosphate receptor type 2 isoform X1 [K04959]
Itpr3 (101975553): inositol 1,4,5-trisphosphate receptor type 3 isoform X2 [K04960]
Gcg (101954765): glucagon [K05259]
Plcb1 (101954421): 1-phosphatidylinositol 4,5-bisphosphate phosphodiesterase beta-1 isoform X1 [K05858; EC 3.1.4.11]
Plcb2 (101958232): 1-phosphatidylinositol 4,5-bisphosphate phosphodiesterase beta-2 isoform X1 [K05858; EC 3.1.4.11]
Plcb3 (101961077): 1-phosphatidylinositol 4,5-bisphosphate phosphodiesterase beta-3 isoform X1 [K05858; EC 3.1.4.11]
Plcb4 (101978560): 1-phosphatidylinositol 4,5-bisphosphate phosphodiesterase beta-4 [K05858; EC 3.1.4.11]
Creb1 (101964691): cyclic AMP-responsive element-binding protein 1 isoform X1 [K05870]
Ppp3r1 (101960354): calcineurin subunit B type 1 isoform X2 [K06268]
Ppp3r2 (101977831): calcineurin subunit B type 2 [K06268]
Phkb (101961488): phosphorylase b kinase regulatory subunit beta isoform X2 [K07190]
Phka1 (101968875): phosphorylase b kinase regulatory subunit alpha, skeletal muscle isoform isoform X2 [K07190]
Phka2 (101973319): phosphorylase b kinase regulatory subunit alpha, liver isoform isoform X1 [K07190]
Prkaa2 (101957141): 5'-AMP-activated protein kinase catalytic subunit alpha-2 isoform X2 [K07198; EC 2.7.11.31]
Prkaa1 (101973150): 5'-AMP-activated protein kinase catalytic subunit alpha-1 isoform X2 [K07198; EC 2.7.11.31]
Prkab1 (101958043): 5'-AMP-activated protein kinase subunit beta-1 [K07199]
101967050: 5'-AMP-activated protein kinase, regulatory beta subunit [K07199]
Prkab2 (101973983): 5'-AMP-activated protein kinase, regulatory beta subunit [K07199]
Prkag2 (101958865): 5'-AMP-activated protein kinase subunit gamma-2 isoform X2 [K07200]
Prkag3 (101963429): 5'-AMP-activated protein kinase subunit gamma-3 [K07200]
Prkag1 (101970921): 5'-AMP-activated protein kinase subunit gamma-1 isoform X5 [K07200]
Foxo1 (101967490): forkhead box protein O1 [K07201]
Ppargc1a (101968093): peroxisome proliferator-activated receptor gamma coactivator 1-alpha isoform X3 [K07202]
Ppara (101960603): peroxisome proliferator-activated receptor alpha isoform X1 [K07294]
Slc2a1 (101975929): solute carrier family 2, facilitated glucose transporter member 1 isoform X1 [K07299]
Slc2a2 (101960697): MFS transporter, SP family, solute carrier family 2 (facilitated glucose transporter), member 2 [K07593]
Adcy2 (101968846): adenylate cyclase type 2 isoform X1 [K08042; EC 4.6.1.1]
Cpt1a (101963835): carnitine O-palmitoyltransferase 1, liver isoform [K08765; EC 2.3.1.21]
Creb5 (101959389): cyclic AMP-responsive element-binding protein 5 [K09047]
Creb3l1 (101959829): cyclic AMP-responsive element-binding protein 3-like protein 1 isoform X2 [K09048]
Creb3l2 (101964768): cyclic AMP-responsive element-binding protein 3-like protein 2 [K09048]
Creb3l3 (101975051): cyclic AMP-responsive element-binding protein 3-like protein 3 [K09048]
Creb3l4 (101977662): cyclic AMP-responsive element-binding protein 3-like protein 4 isoform X1 [K09048]
Creb3 (101978586): cyclic AMP-responsive element-binding protein 3 [K09048]
Acaca (101972551): acetyl-CoA carboxylase 1 isoform X3 [K11262; EC 6.4.1.2, 6.3.4.14, 2.1.3.15]
Sirt1 (101964556): NAD-dependent protein deacetylase sirtuin-1 isoform X2 [K11411; EC 2.3.1.286]
Prmt1 (101962619): protein arginine N-methyltransferase 1 isoform X1 [K11434; EC 2.1.1.319]
Gck (101958068): hexokinase-4 isoform X1 [K12407; EC 2.7.1.2]
Pde3b (101973245): LOW QUALITY PROTEIN: cGMP-inhibited 3',5'-cyclic phosphodiesterase B [K13296; EC 3.1.4.17]
Ppp4c (101971790): serine/threonine-protein phosphatase 4 catalytic subunit [K15423; EC 3.1.3.16]
Sik2 (101966350): (RefSeq) serine/threonine-protein kinase SIK2 isoform X1 [K16311; EC 2.7.11.1]
Crtc2 (101977109): CREB-regulated transcription coactivator 2 isoform X1 [K16333]
Ppp4r3a (101955466): protein phosphatase 4 regulatory subunit 3 [K17491]
Ppp4r3c (101962110): protein phosphatase 4 regulatory subunit 3 [K17491]
Ppp4r3b (101965705): protein phosphatase 4 regulatory subunit 3 [K17491]
Sik1 (101965820): (RefSeq) serine/threonine-protein kinase SIK1 [K19008; EC 2.7.11.1]
Pfkfb1 (101975939): 6-phosphofructo-2-kinase/fructose-2, 6-bisphosphatase 1 isoform X3 [K19028; EC 2.7.1.105, 3.1.3.46]
Cpt1b (101975531): carnitine O-palmitoyltransferase 1, muscle isoform isoform X2 [K19523; EC 2.3.1.21]
Cpt1c (101963645): carnitine O-palmitoyltransferase 1, brain isoform isoform X2 [K19524; EC 2.3.1.21]

This pathway is Glucagon signaling pathway - Ictidomys tridecemlineatus (thirteen-lined ground squirrel).
KEGG pathway iti04922
Class: Organismal Systems > Endocrine system
